EMBL GEMs Lysinibacillus massiliensis 4400831 CIP 108448 CCUG 49529: Methylglyoxal Metabolism
Organism: Lysinibacillus massiliensis 4400831 CIP 108448 CCUG 49529
5 reactions and 8 genes.
The model file names no subsystems; reactions are grouped by the subsystem or pathway that their identifiers have in BiGG, VMH, KEGG or MetaCyc, so a group may be only a fragment of its pathway.

- H+ + D-Lactaldehyde + NADH <-> (R)-Propane-1,2-diol + NAD+ in the cytosol. Lacaldehyde reductase (R-propane-1,2-diol forming) (EC 1.1.1.77), encoded by WP_036175967.1.
- Dihydroxyacetone phosphate -> Methylglyoxal + Phosphate in the cytosol. Methylglyoxal synthase (EC 4.2.3.3), encoded by WP_036174972.1 or WP_036176733.1 (can also be spontaneous).
- H+ + Methylglyoxal + NADPH -> Acetol + NADP+ in the cytosol. Aldose reductase (methylglyoxal) (EC 1.1.1.-), encoded by WP_036178713.1.
- Reduced glutathione + Methylglyoxal -> (R)-S-Lactoylglutathione in the cytosol. Lactoylglutathione lyase (EC 4.4.1.5), encoded by WP_036179164.1.
- H2O + (R)-S-Lactoylglutathione -> Reduced glutathione + H+ + D-Lactate in the cytosol. Hydroxyacylglutathione hydrolase (EC 3.1.2.6), encoded by WP_036173511.1 or WP_036175919.1 or WP_036177091.1.

Genes: WP_036178713.1, WP_036173511.1, WP_036175919.1, WP_036177091.1, WP_036175967.1, WP_036179164.1, WP_036174972.1, WP_036176733.1